# Cationic antimicrobial peptide (CAMP) resistance - Wenzhouxiangella sp. AB-CW3
KEGG pathway wez01503
Organism: Wenzhouxiangella sp. AB-CW3 (Prokaryotes > Bacteria > other Gammaproteobacteria > Wenzhouxiangella)
Derived from the reference map by orthology, which does not show that the pathway is active here.
Class: Human Diseases > Drug resistance: antimicrobial

Cationic antimicrobial peptides (CAMPs) play an important role in host defense against microbial infection and are key components of the innate immune response. These are found among all classes of life ranging from prokaryotes to humans. In addition to the natural peptides, thousands of synthetic variants have been produced. CAMPs weaken the integrity of the bacterial inner and outer membranes and subsequently kill bacterial cells. On the other hand, bacteria have developed a number of mechanisms against CAMPs. These resistance mechanisms include decreased affinity to CAMPs by substitution of anionic cell surface constituents with cationic molecules; biosynthesis and crosslinking of cell envelope components; external trapping mechanisms that bind or neutralize the CAMPs by direct secretion of proteins, or the release of CAMPs binding molecules from the host cell surface; membrane efflux pumps; and production of peptidases.

[Interactions and regulation (reference wiring, genes placed by orthology)]
lpxA activates KDO2-lipid A.

[Genes]
IC757_04005: response regulator transcription factor [K07660]
IC757_05180: N-acetylmuramoyl-L-alanine amidase [K01448; EC 3.5.1.28]
IC757_14090: Do family serine endopeptidase [K04771; EC 3.4.21.107]
IC757_04860: Do family serine endopeptidase [K04771; EC 3.4.21.107]
IC757_06305: multidrug efflux RND transporter permease subunit [K18138]
lpxA (IC757_02195): acyl-ACP--UDP-N-acetylglucosamine O-acyltransferase [K00677; EC 2.3.1.129]
